Alternate Carbon Metabolism in Roseovarius mucosus SMR3
Subsystem of EMBL GEMs Roseovarius mucosus SMR3, a genome-scale metabolic model of Roseovarius mucosus SMR3. It holds 73 reactions and 64 genes.
The model file names no subsystems; reactions are grouped by the subsystem or pathway that their identifiers have in BiGG, VMH, KEGG or MetaCyc, so a group may be only a fragment of its pathway.

- H+ + NADH + 2-Dehydro-D-gluconate => D-Gluconate + NAD+ in the cytosol. 2-dehydro-D-gluconate reductase (NADH), encoded by WP_081507485.1.
- 5-Dehydro-D-gluconate + H+ + NADPH <=> D-Gluconate + NADP+ in the cytosol. 5-dehydro-D-gluconate reductase (EC 1.1.1.69), encoded by WP_081506336.1.
- ATP + D-Gluconate => 6-Phospho-D-gluconate + ADP + H+ in the cytosol. Gluconokinase (EC 2.7.1.12), no gene assigned.
- H+ + NADPH + 2-Dehydro-D-gluconate => D-Gluconate + NADP+ in the cytosol. 2-dehydro-D-gluconate reductase (NADPH) (EC 1.1.1.215), encoded by WP_081507485.1.
- Methanol + NAD+ <=> Formaldehyde + H+ + NADH in the cytosol. Alcohol dehydrogenase (methanol) (EC 1.1.1.244), encoded by WP_038068513.1.
- D-Glyceraldehyde + H+ + NADH <=> Glycerol + NAD+ in the cytosol. Alcohol dehydrogenase (glycerol) (EC 1.1.1.72), encoded by WP_008279651.1 or WP_081506893.1 or WP_081507353.1.
- ATP + Glycerol => ADP + Glycerol 3-phosphate + H+ in the cytosol. Glycerol kinase (EC 2.7.1.30), encoded by WP_081507616.1.
- Glycerol 3-phosphate + NADP+ <=> Dihydroxyacetone phosphate + H+ + NADPH in the cytosol. Glycerol-3-phosphate dehydrogenase (NADP) (EC 1.1.1.94), encoded by WP_081507269.1.
- NAD+ + Butanol <=> Butanal + H+ + NADH in the cytosol. Alcohol dehydrogenase (butanol) (EC 1.1.1, 1.1.1.-), encoded by WP_081507353.1.
- Butanal + H2O + NAD+ => Butyrate (n-C4:0) + 2 H+ + NADH in the cytosol. Aldehyde dehydrogenase (butanal, NAD), encoded by WP_081508099.1.
- H2O + NAD+ + Phenylacetaldehyde <=> 2 H+ + NADH + Phenylacetic acid in the cytosol. Aldehyde dehydrogenase (phenylacetaldehyde, NAD) (EC 1.2.1.5), encoded by WP_081508607.1.
- ATP + CoA + Phenylacetic acid => AMP + Phenylacetyl-CoA + Diphosphate in the cytosol. Phenylacetate-CoA ligase (EC 6.2.1.30), encoded by WP_008281411.1.
- H+ + NADPH + O2 + Phenylacetyl-CoA => H2O + NADP+ + Ring 1,2-epoxyphenylacetyl-CoA in the cytosol. Ring 1,2-phenylacetyl-CoA epoxidase (NADPH), no gene assigned.
- Ring 1,2-epoxyphenylacetyl-CoA <=> 2-oxepin-2(3H)-ylideneacetyl-CoA in the cytosol. Ring 1,2-epoxyphenylacetyl-CoA isomerase (oxepin-CoA forming), encoded by WP_081506365.1.
- 2-oxepin-2(3H)-ylideneacetyl-CoA + 2 H2O + NADP+ => 3-oxo-5,6-dehydrosuberyl-CoA + 2 H+ + NADPH in the cytosol. Oxepin-CoA hydrolase/ 3-oxo-5,6-dehydrosuberyl-CoA semialdehyde dehydrogenase (NADP+), no gene assigned.
- 3-oxo-5,6-dehydrosuberyl-CoA + CoA => 2,3-dehydroadipyl-CoA + Acetyl-CoA in the cytosol. 3-oxo-5,6-dehydrosuberyl-CoA thiolase (EC 2.3.1.223), encoded by WP_081506365.1 and WP_081507131.1.
- 2,3-dehydroadipyl-CoA + H2O <=> (3S)-3-Hydroxyadipyl-CoA in the cytosol. 2,3-dehydroadipyl-CoA hydratase (EC 4.2.1.17), encoded by WP_081507183.1 or WP_081507452.1 or WP_081508315.1.
- (3S)-3-Hydroxyadipyl-CoA + NAD+ <=> H+ + NADH + 3-Oxoadipyl-CoA in the cytosol. 3-hydroxyadipyl-CoA dehydrogenase (NAD+) (EC 1.1.1.35), no gene assigned.
- Acetaldehyde + H2O + NAD+ => Acetate + 2 H+ + NADH in the cytosol. Aldehyde dehydrogenase (acetaldehyde, NAD) (EC 1.2.1.5), encoded by WP_081506786.1 or WP_081507969.1 or WP_081508099.1 or WP_081508293.1.
- Acetaldehyde + H2O + NADP+ => Acetate + 2 H+ + NADPH in the cytosol. Aldehyde dehydrogenase (acetaldehyde, NADP) (EC 1.2.1.5), encoded by WP_081506786.1.
- H2O + NADP+ + Propanal => 2 H+ + NADPH + Propionate (n-C3:0) in the cytosol. Aldehyde dehydrogenase (propanal, NADP), encoded by WP_081506786.1.
- ATP + CoA + Propionate (n-C3:0) => ADP + Phosphate + Propanoyl-CoA in the cytosol. Acetate-CoA ligase (ADP-forming) (EC 6.2.1.13), encoded by WP_008279345.1.
- H2O + Oxaloacetate + Propanoyl-CoA => 2-Methylcitrate + CoA + H+ in the cytosol. 2-methylcitrate synthase (EC 2.3.3.5), no gene assigned.
- 2-Methylcitrate => Cis-2-Methylaconitate + H2O in the cytosol. 2-methylcitrate dehydratase (EC 4.2.1.79), no gene assigned.
- Cis-2-Methylaconitate + H2O <=> Methylisocitrate in the cytosol. 2-methylisocitrate dehydratase (EC 4.2.1.99), encoded by WP_081506521.1.
- Methylisocitrate <=> Pyruvate + Succinate in the cytosol. Methylisocitrate lyase (EC 4.1.3.30), no gene assigned.
- Succinyl-CoA + 3-Methylbutanoic acid <=> Succinate + Isovaleryl-CoA in the cytosol. 3-oxoacid CoA-transferase (Succinyl-CoA: 3-methylbutanoate), no gene assigned.
- 4-Methyl-2-oxopentanoate + CoA + Ferredoxin (oxidized form 4:2) <=> CO2 + H+ + Isovaleryl-CoA + Ferredoxin (reduced form 4:2) in the cytosol. 4-methyl-2-oxopentaoate dehydrogenase (ferredoxin), no gene assigned.
- 2-Oxobutanoate + CoA + Ferredoxin (oxidized form 4:2) <=> CO2 + H+ + Propanoyl-CoA + Ferredoxin (reduced form 4:2) in the cytosol. Pyruvate synthase, no gene assigned.
- (S)-3-Methyl-2-oxopentanoate + CoA + Ferredoxin (oxidized form 4:2) <=> CO2 + H+ + 2-Methylbutanoyl-CoA + Ferredoxin (reduced form 4:2) in the cytosol. 3-methyl-2-oxopentanoate dehydrogenase (ferredoxin), no gene assigned.
- Phosphate + Propanoyl-CoA => CoA + Propanoyl phosphate in the cytosol. Phosphate acetyltransferase (EC 2.3.1.8), no gene assigned.
- ADP + Propanoyl phosphate <=> ATP + Propionate (n-C3:0) in the cytosol. Propionate kinase (EC 2.7.2.15), encoded by WP_081507462.1.
- Allantoate + 2 H+ + 2 H2O => CO2 + 2 Ammonium + (-)-Ureidoglycolate in the cytosol. Allantoate amidohydrolase (EC 3.5.3.9), no gene assigned.
- D Arabinose <=> D-Ribulose in the cytosol. L-fucose isomerase (EC 5.3.1.3), encoded by WP_081508599.1.
- L-Arabinose <=> L-Ribulose in the cytosol. L-arabinose isomerase (EC 5.3.1.4), no gene assigned.
- ATP + L-Ribulose => ADP + H+ + L-Ribulose 5-phosphate in the cytosol. L-ribulokinase (L-ribulose) (EC 2.7.1.16), no gene assigned.
- L-Ribulose 5-phosphate <=> D-Xylulose 5-phosphate in the cytosol. L-ribulose-phosphate 4-epimerase (EC 5.1.3.4), encoded by WP_008279593.1.
- L-Arginine + H2O => L-Citrulline + Ammonium in the cytosol. Arginine deiminase (EC 3.5.3.6), encoded by WP_008282903.1.
- H2O + Cyclic diguanosine monophosphate => H+ + 5-Phosphoguanylyl(3->5)guanosine in the cytosol. 3,5-cyclic-nucleotide phosphodiesterase, encoded by WP_008282199.1 or WP_008282496.1 or WP_081506153.1 or WP_081507120.1 or WP_081507419.1.
- Cytidine + H2O => Cytosine + D-Ribose in the cytosol. Cytidine hydrolase (EC 3.2.2.8), encoded by WP_081506459.1.
- ATP + D-Ribose => ADP + H+ + Alpha-D-Ribose 5-phosphate in the cytosol. Ribokinase (EC 2.7.1.15), encoded by WP_081507250.1.
- 2,4-Dihydroxyhept-2-enedioate => Pyruvate + Succinic semialdehyde in the cytosol. 2,4-dihydroxyhept-2-ene-1,7-dioic acid aldolase (EC 4.1.2.52), encoded by WP_081507068.1.
- D-tartrate => H2O + Oxaloacetate in the cytosol. D(-)-tartrate dehydratase (EC 4.2.1.81), encoded by WP_081508304.1.
- ATP + D-Fructose 1-phosphate => ADP + D-Fructose 1,6-bisphosphate + H+ in the cytosol. Fructose-1-phosphate kinase (EC 2.7.1.56), no gene assigned.
- Glycerol 2-phosphate + H2O => Glycerol + Phosphate in the cytosol. Glycerol-2-phosphate phosphatase (EC 3.1.3.19), encoded by WP_037297120.1.
- ATP + D-Galactose <=> ADP + Alpha-D-Galactose 1-phosphate + H+ in the cytosol. Galactokinase (EC 2.7.1.6), no gene assigned.
- Alpha-D-Galactose 1-phosphate + UDPglucose <=> D-Glucose 1-phosphate + UDPgalactose in the cytosol. UDPglucose--hexose-1-phosphate uridylyltransferase (EC 2.7.7.12), no gene assigned.
- UDPglucose <=> UDPgalactose in the cytosol. UDPglucose 4-epimerase (EC 5.1.3.2), encoded by WP_008282628.1 or WP_081506471.1 or WP_081506473.1 or WP_081507899.1.
- ATP + D-Fructose => ADP + D-Fructose 6-phosphate + H+ in the cytosol. Hexokinase (D-fructose:ATP) (EC 2.7.1.4), encoded by WP_081507034.1.
- Hydroxypyruvate <=> 2-Hydroxy-3-oxopropanoate in the cytosol. Hydroxypyruvate isomerase (EC 5.3.1.22), encoded by WP_081507904.1.
- 2-Hydroxy-3-oxopropanoate + H+ + NADH <=> (R)-Glycerate + NAD+ in the cytosol. Tartronate semialdehyde reductase (EC 1.1.1.60), encoded by WP_081506446.1 or WP_081507901.1.
- H+ + Hydroxypyruvate + NADH => (R)-Glycerate + NAD+ in the cytosol. Hydroxypyruvate reductase (NADH) (EC 1.1.1.81), encoded by WP_008281327.1 or WP_081507014.1 or WP_081507485.1 or WP_087148895.1.
- H+ + Hydroxypyruvate + NADPH => (R)-Glycerate + NADP+ in the cytosol. Hydroxypyruvate reductase (NADPH) (EC 1.1.1.81), encoded by WP_081507485.1.
- H2O + L-Lactaldehyde + NAD+ => 2 H+ + L-Lactate + NADH in the cytosol. Lactaldehyde dehydrogenase (EC 1.2.1.22), encoded by WP_081506786.1 or WP_081506893.1 or WP_081507443.1 or WP_081508099.1 or WP_081508607.1.
- H+ + L-Lactaldehyde + NADH <=> (S)-Propane-1,2-diol + NAD+ in the cytosol. Lacaldehyde reductase (S-propane-1,2-diol forming) (EC 1.1.1.77), no gene assigned.
- Succinyl-CoA => (S)-Methylmalonyl-CoA in the cytosol. Methylmalonyl-CoA mutase, encoded by WP_081506648.1.
- (R)-Methylmalonyl-CoA <=> (S)-Methylmalonyl-CoA in the cytosol. Methylmalonyl-CoA epimerase (EC 5.1.99.1), encoded by WP_008279285.1 or WP_081507078.1.
- Succinyl-CoA => (R)-Methylmalonyl-CoA in the cytosol. Methylmalonyl-CoA mutase (EC 5.4.99.2), encoded by WP_081506648.1.
- 2-Phosphoglycolate + H2O => Glycolate + Phosphate in the cytosol. Phosphoglycolate phosphatase (EC 3.1.3.18), encoded by WP_081506865.1 or WP_081507500.1 or WP_081508392.1.
- Glycolate + Ubiquinone-8 => Glyoxylate + Ubiquinol-8 in the cytosol. Glycolate oxidase, encoded by (WP_008281386.1 and WP_081507091.1) or (WP_008281386.1 and WP_081507090.1 and WP_081507091.1).
- Glycolate + Menaquinone 8 => Glyoxylate + Menaquinol 8 in the cytosol. Glycolate oxidase, encoded by (WP_008281386.1 and WP_081507091.1) or (WP_008281386.1 and WP_081507090.1 and WP_081507091.1).
- 2-Demethylmenaquinone 8 + Glycolate => 2-Demethylmenaquinol 8 + Glyoxylate in the cytosol. Glycolate oxidase, encoded by (WP_008281386.1 and WP_081507091.1) or (WP_008281386.1 and WP_081507090.1 and WP_081507091.1).
- D-Mannose 1-phosphate <=> D-Mannose 6-phosphate in the cytosol. Phosphomannomutase (EC 5.4.2.8), encoded by WP_081506771.1.
- L-tartrate => H2O + Oxaloacetate in the cytosol. L(+)-tartrate dehydratase (EC 4.2.1.32), encoded by WP_081507230.1 and WP_081507231.1.
- H2O + Alpha,alpha'-Trehalose 6-phosphate => Phosphate + Trehalose in the cytosol. Trehalose-phosphatase (EC 3.1.3.12), encoded by WP_081507462.1.
- H2O + Trehalose => 2 D-Glucose in the cytosol. Alpha,alpha-trehalase (EC 3.2.1.28), no gene assigned.
- H2O + Uridine => D-Ribose + Uracil in the cytosol. Uridine hydrolase (EC 3.2.2.3), encoded by WP_081506459.1.
- Formyl-CoA + Oxalate <=> Formate + Oxalyl-CoA in the cytosol. Formyl-CoA Transferase (EC 2.8.3.16), encoded by WP_008280502.1.
- H+ + Oxalyl-CoA => CO2 + Formyl-CoA in the cytosol. Oxalyl-CoA decarboxylase (EC 4.1.1.8), encoded by WP_008280503.1.
- Gamma-glutamyl-gamma-butyraldehyde + H2O + NADP+ <=> Gamma-glutamyl-gamma aminobutyric acid + 2 H+ + NADPH in the cytosol. Gamma-glutamyl-gamma aminobutyric acid dehydrogenase (EC 1.2.1.-), encoded by WP_081508099.1.
- Gamma-glutamyl-gamma aminobutyric acid + H2O => 4-Aminobutanoate + L-Glutamate in the cytosol. Gamma-glutamyl-gamma-aminobutyric acid hydrolase (EC 3.5.1.94), encoded by WP_008280679.1.
- ATP + L-Glutamate + Putrescine => ADP + Gamma-glutamyl-putrescine + H+ + Phosphate in the cytosol. Gamma glutamyl putrescine synthase (EC 6.3.1.11), encoded by WP_081507788.1.
- Gamma-glutamyl-putrescine + H2O + O2 => Gamma-glutamyl-gamma-butyraldehyde + Hydrogen peroxide + Ammonium in the cytosol. Gamma glutamyl putrescine oxidase, encoded by WP_081506401.1.

Genes: WP_081507485.1, WP_081506336.1, WP_008279345.1, WP_038068513.1, WP_008279651.1, WP_081506893.1, WP_081507353.1, WP_081508607.1, WP_081506786.1, WP_081507969.1, WP_081508099.1, WP_081508293.1, WP_081508599.1, WP_008282903.1, WP_008282199.1, WP_008282496.1, WP_081506153.1, WP_081507120.1, WP_081507419.1, WP_081506459.1, WP_081507183.1, WP_081507452.1, WP_081508315.1, WP_081507068.1, WP_081508304.1, WP_008280502.1, WP_037297120.1, WP_081507269.1, WP_008280679.1, WP_081506401.1, WP_081507788.1, WP_008281386.1, WP_081507091.1, WP_081507090.1, WP_081507616.1, WP_081507034.1, WP_081507904.1, WP_008281327.1, WP_081507014.1, WP_087148895.1, WP_081507443.1, WP_081506521.1, WP_008279285.1, WP_081507078.1, WP_081506648.1, WP_008280503.1, WP_081506365.1, WP_081507131.1, WP_008281411.1, WP_081506865.1, WP_081507500.1, WP_081508392.1, WP_081506771.1, WP_081507462.1, WP_081507250.1, WP_008279593.1, WP_081507230.1, WP_081507231.1, WP_081506446.1, WP_081507901.1, WP_008282628.1, WP_081506471.1, WP_081506473.1, WP_081507899.1